MapMan bin: Protein homeostasis > ubiquitin-proteasome system > 26S proteasome > 20S core particle > alpha-type components > component alpha type-7
Species: Spirodela polyrhiza
Database: MapMan bin assignment (PLAZA 5.0)
Identifier: 19.2.5.1.1.7
Parent bin: Protein homeostasis > ubiquitin-proteasome system > 26S proteasome > 20S core particle > alpha-type components

Genes assigned to this bin (1):
- Spipo20G0006700
